LPS lipid A biosynthesis in Arenimonas metalli CF5-1

Class: Bacterial outer membrane biogenesis. Proteins placed by automatic annotation (unreviewed entries).

Member: glucosamine-1-phosphate N-acetyltransferase (EC 2.3.1.157); UDP-N-acetylglucosamine diphosphorylase (EC 2.7.7.23). Genes: glmU (N787_10660, A0A091B1M5)
  alpha-D-glucosamine 1-phosphate + acetyl-CoA = N-acetyl-alpha-D-glucosamine 1-phosphate + CoA + H(+) [RHEA:13725]
  N-acetyl-alpha-D-glucosamine 1-phosphate + UTP + H(+) = UDP-N-acetyl-alpha-D-glucosamine + diphosphate [RHEA:13509]
Member: lipid-A-disaccharide synthase (EC 2.4.1.182). Genes: lpxB (N787_10150, A0A091B4X2)
  a lipid X + a UDP-2-N,3-O-bis[(3R)-3-hydroxyacyl]-alpha-D-glucosamine = a lipid A disaccharide + UDP + H(+) [RHEA:67828]
